NELL1
Organism: Homo sapiens
Evidence: text mining, prediction, high-throughput screens or automatic expansion of pathway diagrams; not curated as such by hand
Identifier: Q92832
Protein name: Protein kinase C-binding protein NELL1

Text-mined or predicted regulation:
- Transcription factors without a cited paper, each regulates transcription of NELL1: ASCL1, PAX8 [ReMap, DoRothEA confidence D]; CEBPA, CTCF, EGR1, FOXA1, GATA3, HNF4A, PRDM14, SOX2, STAT1, TP53 [PAZAR, DoRothEA confidence D]; ETS1 [RegNetwork, TRED, DoRothEA confidence D]